Organism: Mus musculus (translated from human by orthology)
Evidence: text mining, prediction, high-throughput screens or automatic expansion of pathway diagrams; not curated as such by hand

Text-mined or predicted regulation:
- Transcription factors without a cited paper, each regulates transcription of [this gene product]: Cebpa, Ctcf, Ets1, Foxa1, Gata3, Spi1, Stat1, Tfap2c [PAZAR, DoRothEA confidence D]; Egr1 [ENCODE-proximal, PAZAR, DoRothEA confidence D]; Elk1 [ReMap, DoRothEA confidence D]; Esr1 [HOCOMOCO, JASPAR, PAZAR, DoRothEA confidence C]

Target: Wdr45b
Identifier: Q9CR39
Protein name: WD repeat domain phosphoinositide-interacting protein 3